A KEGG organism pathway
Organism: Bacillus halotolerans (Prokaryotes > Bacteria > Bacilli > Bacillus)
Genes are placed on KEGG's reference pathway by orthology. The organism may not use every step.
Only part of this genome's gene assignments is listed here.

Interactions and regulation (reference wiring, genes placed by orthology):
Key: -> activation, -| inhibition, => induced expression, =| repressed expression, --- binding, -+- dissociation, ..> indirect effect, -/- lost interaction, ... state change.
dltD --- dltB
DIC78_11680 [dltC] --- D-Alanine

Genes:
dltA (DIC78_11690): D-alanine--poly(phosphoribitol) ligase subunit 1 [K03367; EC 6.1.1.13]
dltB (DIC78_11685): membrane protein involved in D-alanine export [K03739]
dltD (DIC78_11675): D-alanine transfer protein [K03740]
DIC78_11680: D-alanine--poly(phosphoribitol) ligase subunit 2 [K14188; EC 6.1.1.13]
mprF (DIC78_05565): phosphatidylglycerol lysyltransferase [K14205; EC 2.3.2.3]

This pathway is Cationic antimicrobial peptide (CAMP) resistance - Bacillus halotolerans.
KEGG pathway bht01503
Class: Human Diseases > Drug resistance: antimicrobial

Cationic antimicrobial peptides (CAMPs) play an important role in host defense against microbial infection and are key components of the innate immune response. These are found among all classes of life ranging from prokaryotes to humans. In addition to the natural peptides, thousands of synthetic variants have been produced. CAMPs weaken the integrity of the bacterial inner and outer membranes and subsequently kill bacterial cells. On the other hand, bacteria have developed a number of mechanisms against CAMPs. These resistance mechanisms include decreased affinity to CAMPs by substitution of anionic cell surface constituents with cationic molecules; biosynthesis and crosslinking of cell envelope components; external trapping mechanisms that bind or neutralize the CAMPs by direct secretion of proteins, or the release of CAMPs binding molecules from the host cell surface; membrane efflux pumps; and production of peptidases.
